Protein biosynthesis > organelle machinery > mitochondrial ribosome > mitochondrial ribosome-associated proteins > regulatory protein (PPR336)
Trifolium pratense, MapMan bin assignment (PLAZA 5.0)

Identifier: 17.7.1.3.2
Parent bin: Protein biosynthesis > organelle machinery > mitochondrial ribosome > mitochondrial ribosome-associated proteins

Genes assigned to this bin (1):
- TPR.G7638
